EMBL GEMs Streptomyces albus subsp albus NRRL B 1811: Cell Envelope Biosynthesis
Organism: Streptomyces albus subsp albus NRRL B 1811
106 reactions and 54 genes.
The model file names no subsystems; reactions are grouped by the subsystem or pathway that their identifiers have in BiGG, VMH, KEGG or MetaCyc, so a group may be only a fragment of its pathway.

- Acetoacetyl-ACP + H+ + NADPH <=> (3R)-3-Hydroxyacyl-[acyl-carrier protein] + NADP+ in the cytosol. 3-oxoacyl-[acyl-carrier-protein] reductase (n-C4:0) (EC 1.1.1.100), encoded by WP_016467513.1 or NR995_RS28620 [WP_031174849_1] or NR995_RS22840 [WP_031174943_1] or WP_031175538.1 or WP_041969158.1 or NR995_RS00350 [WP_078659855_1].
- (3R)-3-Hydroxyacyl-[acyl-carrier protein] => But-2-enoyl-[acyl-carrier protein] + H2O in the cytosol. 3-hydroxyacyl-[acyl-carrier-protein] dehydratase (n-C4:0) (EC 4.2.1.58), no gene assigned.
- But-2-enoyl-[acyl-carrier protein] + H+ + NADH => Butyryl-ACP (n-C4:0ACP) + NAD+ in the cytosol. Enoyl-[acyl-carrier-protein] reductase (NADH) (n-C4:0) (EC 2.3.1.-), encoded by WP_016469708.1.
- Butyryl-ACP (n-C4:0ACP) + H+ + Malonyl-[acyl-carrier protein] => 3-Oxohexanoyl-[acyl-carrier protein] + Acyl carrier protein + CO2 in the cytosol. 3-oxoacyl-[acyl-carrier-protein] synthase (n-C6:0) (EC 2.3.1.86), encoded by NR995_RS28255 [WP_016467650_1] or NR995_RS22405 [WP_016468814_1] or fabF [WP_016470855_1].
- 3-Oxohexanoyl-[acyl-carrier protein] + H+ + NADPH <=> (R)-3-Hydroxyhexanoyl-[acyl-carrier protein] + NADP+ in the cytosol. 3-oxoacyl-[acyl-carrier-protein] reductase (n-C6:0) (EC 2.3.1.86), encoded by WP_016467513.1 or NR995_RS28620 [WP_031174849_1] or NR995_RS22840 [WP_031174943_1] or WP_031175538.1 or WP_041969158.1 or NR995_RS00350 [WP_078659855_1].
- (R)-3-Hydroxyhexanoyl-[acyl-carrier protein] => H2O + Trans-Hex-2-enoyl-[acyl-carrier protein] in the cytosol. 3-hydroxyacyl-[acyl-carrier-protein] dehydratase (n-C6:0) (EC 4.2.1.59), no gene assigned.
- H+ + NADH + Trans-Hex-2-enoyl-[acyl-carrier protein] => Hexanoyl-ACP (n-C6:0ACP) + NAD+ in the cytosol. Enoyl-[acyl-carrier-protein] reductase (NADH) (n-C6:0) (EC 2.3.1.-), encoded by WP_016469708.1.
- H+ + Hexanoyl-ACP (n-C6:0ACP) + Malonyl-[acyl-carrier protein] => 3-Oxooctanoyl-[acyl-carrier protein] + Acyl carrier protein + CO2 in the cytosol. 3-oxoacyl-[acyl-carrier-protein] synthase (n-C8:0) (EC 2.3.1.86), encoded by NR995_RS28255 [WP_016467650_1] or NR995_RS22405 [WP_016468814_1] or fabF [WP_016470855_1].
- 3-Oxooctanoyl-[acyl-carrier protein] + H+ + NADPH <=> (R)-3-Hydroxyoctanoyl-[acyl-carrier protein] + NADP+ in the cytosol. 3-oxoacyl-[acyl-carrier-protein] reductase (n-C8:0) (EC 2.3.1.86), encoded by WP_016467513.1 or NR995_RS28620 [WP_031174849_1] or NR995_RS22840 [WP_031174943_1] or WP_031175538.1 or WP_041969158.1 or NR995_RS00350 [WP_078659855_1].
- Acyl carrier protein + ATP + Tetradecanoate (n-C14:0) => AMP + Myristoyl-ACP (n-C14:0ACP) + Diphosphate in the cytosol. Acyl-[acyl-carrier-protein] synthetase (n-C14:0) (EC 6.2.1.20), encoded by NR995_RS05590 [WP_016470697_1] or WP_031174823.1.
- H+ + Malonyl-[acyl-carrier protein] + Myristoyl-ACP (n-C14:0ACP) => 3-Oxohexadecanoyl-[acyl-carrier protein] + Acyl carrier protein + CO2 in the cytosol. 3-oxoacyl-[acyl-carrier-protein] synthase (n-C16:0) (EC 2.3.1.86), encoded by NR995_RS28255 [WP_016467650_1] or NR995_RS22405 [WP_016468814_1] or fabF [WP_016470855_1].
- 3-Oxohexadecanoyl-[acyl-carrier protein] + H+ + NADPH <=> R-3-hydroxypalmitoyl-[acyl-carrier protein] + NADP+ in the cytosol. 3-oxoacyl-[acyl-carrier-protein] reductase (n-C16:0) (EC 2.3.1.86), encoded by WP_016467513.1 or NR995_RS28620 [WP_031174849_1] or NR995_RS22840 [WP_031174943_1] or WP_031175538.1 or WP_041969158.1 or NR995_RS00350 [WP_078659855_1].
- R-3-hydroxypalmitoyl-[acyl-carrier protein] => H2O + Trans-Hexadec-2-enoyl-[acyl-carrier protein] in the cytosol. 3-hydroxyacyl-[acyl-carrier-protein] dehydratase (n-C16:0) (EC 4.2.1.59), no gene assigned.
- H+ + NADH + Trans-Hexadec-2-enoyl-[acyl-carrier protein] => NAD+ + Palmitoyl-ACP (n-C16:0ACP) in the cytosol. Enoyl-[acyl-carrier-protein] reductase (NADH) (n-C16:0) (EC 1.3.1.9), encoded by WP_016469708.1.
- H+ + Malonyl-[acyl-carrier protein] + Palmitoyl-ACP (n-C16:0ACP) => 3-Oxooctadecanoyl-[acyl-carrier protein] + Acyl carrier protein + CO2 in the cytosol. 3-oxoacyl-[acyl-carrier-protein] synthase (n-C18:0) (EC 2.3.1.41), encoded by NR995_RS28255 [WP_016467650_1] or fabF [WP_016470855_1].
- 3-Oxooctadecanoyl-[acyl-carrier protein] + H+ + NADPH <=> (R)-3-Hydroxyoctadecanoyl-[acyl-carrier protein] + NADP+ in the cytosol. 3-oxoacyl-[acyl-carrier-protein] reductase (n-C18:0) (EC 1.1.1.100), encoded by WP_016467513.1 or NR995_RS28620 [WP_031174849_1] or NR995_RS22840 [WP_031174943_1] or WP_031175538.1 or WP_041969158.1 or NR995_RS00350 [WP_078659855_1].
- (R)-3-Hydroxyoctadecanoyl-[acyl-carrier protein] => H2O + Trans-octadec-2-enoyl-[acyl-carrier protein] in the cytosol. 3-hydroxyacyl-[acyl-carrier-protein] dehydratase (n-C18:0) (EC 4.2.1.61), no gene assigned.
- H+ + NADH + Trans-octadec-2-enoyl-[acyl-carrier protein] => NAD+ + Octadecanoyl-ACP (n-C18:0ACP) in the cytosol. Enoyl-[acyl-carrier-protein] reductase (NADH) (n-C18:0) (EC 1.3.1.9), encoded by WP_016469708.1.
- Acyl carrier protein + ATP + Tetradecenoate (n-C14:1) => AMP + Diphosphate + Cis-tetradec-7-enoyl-[acyl-carrier protein] (n-C14:1) in the cytosol. Acyl-[acyl-carrier-protein] synthetase  (n-C14:1) (EC 6.2.1.20), encoded by NR995_RS05590 [WP_016470697_1] or WP_031174823.1.
- H+ + Malonyl-[acyl-carrier protein] + Cis-tetradec-7-enoyl-[acyl-carrier protein] (n-C14:1) => 3-oxo-cis-palm-9-eoyl-[acyl-carrier protein] + Acyl carrier protein + CO2 in the cytosol. 3-oxoacyl-[acyl-carrier-protein] synthase (n-C16:1) (EC 2.3.1.41), encoded by NR995_RS28255 [WP_016467650_1] or fabF [WP_016470855_1].
- 3-oxo-cis-palm-9-eoyl-[acyl-carrier protein] + H+ + NADPH => (R)-3-hydroxy-cis-palm-9-eoyl-[acyl-carrier protein] + NADP+ in the cytosol. 3-oxoacyl-[acyl-carrier-protein] reductase (n-C16:1) (EC 1.1.1.100), encoded by WP_016467513.1 or NR995_RS28620 [WP_031174849_1] or NR995_RS22840 [WP_031174943_1] or WP_031175538.1 or WP_041969158.1 or NR995_RS00350 [WP_078659855_1].
- (R)-3-hydroxy-cis-palm-9-eoyl-[acyl-carrier protein] => H2O + Trans-3-cis-9-palmitoleoyl-[acyl-carrier protein] in the cytosol. 3-hydroxyacyl-[acyl-carrier-protein] dehydratase (n-C16:1) (EC 4.2.1.61), no gene assigned.
- H+ + NADH + Trans-3-cis-9-palmitoleoyl-[acyl-carrier protein] => Cis-hexadec-9-enoyl-[acyl-carrier protein] (n-C16:1) + NAD+ in the cytosol. Enoyl-[acyl-carrier-protein] reductase (NADH) (n-C16:1) (EC 1.3.1.9), encoded by WP_016469708.1.
- H+ + Cis-hexadec-9-enoyl-[acyl-carrier protein] (n-C16:1) + Malonyl-[acyl-carrier protein] => 3-oxo-cis-vacc-11-enoyl-[acyl-carrier protein] + Acyl carrier protein + CO2 in the cytosol. 3-oxoacyl-[acyl-carrier-protein] synthase (n-C18:1) (EC 2.3.1.179), encoded by NR995_RS28255 [WP_016467650_1] or fabF [WP_016470855_1].
- 3-oxo-cis-vacc-11-enoyl-[acyl-carrier protein] + H+ + NADPH => (R)-3-hydroxy-cis-vacc-11-enoyl-[acyl-carrier protein] + NADP+ in the cytosol. 3-oxoacyl-[acyl-carrier-protein] reductase (n-C18:1) (EC 1.1.1.100), encoded by WP_016467513.1 or NR995_RS28620 [WP_031174849_1] or NR995_RS22840 [WP_031174943_1] or WP_031175538.1 or WP_041969158.1 or NR995_RS00350 [WP_078659855_1].
- (R)-3-hydroxy-cis-vacc-11-enoyl-[acyl-carrier protein] => H2O + Trans-3-cis-11-vacceoyl-[acyl-carrier protein] in the cytosol. 3-hydroxyacyl-[acyl-carrier-protein] dehydratase (n-C18:1) (EC 4.2.1.61), no gene assigned.
- H+ + NADH + Trans-3-cis-11-vacceoyl-[acyl-carrier protein] => NAD+ + Cis-octadec-11-enoyl-[acyl-carrier protein] (n-C18:1) in the cytosol. Enoyl-[acyl-carrier-protein] reductase (NADH) (n-C18:1) (EC 1.3.1.9), encoded by WP_016469708.1.
- Acyl carrier protein + ATP + Hexadecanoate (n-C16:0) => AMP + Palmitoyl-ACP (n-C16:0ACP) + Diphosphate in the cytosol. Acyl-[acyl-carrier-protein] synthetase  (n-C16:0) (EC 6.2.1.20), encoded by NR995_RS05590 [WP_016470697_1] or WP_031174823.1.
- Acyl carrier protein + ATP + Hexadecenoate (n-C16:1) => AMP + Cis-hexadec-9-enoyl-[acyl-carrier protein] (n-C16:1) + Diphosphate in the cytosol. Acyl-[acyl-carrier-protein] synthetase  (n-C16:1), encoded by NR995_RS05590 [WP_016470697_1] or WP_031174823.1.
- Acyl carrier protein + ATP + Octadecenoate (n-C18:1) => AMP + Cis-octadec-11-enoyl-[acyl-carrier protein] (n-C18:1) + Diphosphate in the cytosol. Acyl-[acyl-carrier-protein] synthetase  (n-C18:1), encoded by NR995_RS05590 [WP_016470697_1] or WP_031174823.1.
- Acyl carrier protein + ATP + Octadecanoate (n-C18:0) => AMP + Octadecanoyl-ACP (n-C18:0ACP) + Diphosphate in the cytosol. Acyl-[acyl-carrier-protein] synthetase  (n-C18:0) (EC 6.2.1.20), encoded by NR995_RS05590 [WP_016470697_1] or WP_031174823.1.
- Acyl carrier protein + ATP + Dodecanoate (n-C12:0) => AMP + Dodecanoyl-ACP (n-C12:0ACP) + Diphosphate in the cytosol. Acyl-[acyl-carrier-protein] synthetase  (n-C12:0) (EC 6.2.1.), encoded by NR995_RS05590 [WP_016470697_1] or WP_031174823.1.
- Dodecanoyl-ACP (n-C12:0ACP) + H+ + Malonyl-[acyl-carrier protein] => 3-Oxotetradecanoyl-[acyl-carrier protein] + Acyl carrier protein + CO2 in the cytosol. 3-oxoacyl-[acyl-carrier-protein] synthase (n-C14:0) (EC 2.3.1.86), encoded by NR995_RS28255 [WP_016467650_1] or NR995_RS22405 [WP_016468814_1] or fabF [WP_016470855_1].
- 3-Oxotetradecanoyl-[acyl-carrier protein] + H+ + NADPH <=> (R)-3-Hydroxytetradecanoyl-[acyl-carrier protein] + NADP+ in the cytosol. 3-oxoacyl-[acyl-carrier-protein] reductase (n-C14:0) (EC 2.3.1.86), encoded by WP_016467513.1 or NR995_RS28620 [WP_031174849_1] or NR995_RS22840 [WP_031174943_1] or WP_031175538.1 or WP_041969158.1 or NR995_RS00350 [WP_078659855_1].
- Acyl carrier protein + ATP + Decanoate (n-C10:0) => AMP + Decanoyl-ACP (n-C10:0ACP) + Diphosphate in the cytosol. Acyl-[acyl-carrier-protein] synthetase  (n-C10:0) (EC 6.2.1.20), encoded by NR995_RS05590 [WP_016470697_1] or WP_031174823.1.
- Decanoyl-ACP (n-C10:0ACP) + H+ + Malonyl-[acyl-carrier protein] => 3-Oxododecanoyl-[acyl-carrier protein] + Acyl carrier protein + CO2 in the cytosol. 3-oxoacyl-[acyl-carrier-protein] synthase (n-C12:0) (EC 2.3.1.86), encoded by NR995_RS28255 [WP_016467650_1] or NR995_RS22405 [WP_016468814_1] or fabF [WP_016470855_1].
- 3-Oxododecanoyl-[acyl-carrier protein] + H+ + NADPH <=> (R)-3-Hydroxydodecanoyl-[acyl-carrier protein] + NADP+ in the cytosol. 3-oxoacyl-[acyl-carrier-protein] reductase (n-C12:0) (EC 2.3.1.86), encoded by WP_016467513.1 or NR995_RS28620 [WP_031174849_1] or NR995_RS22840 [WP_031174943_1] or WP_031175538.1 or WP_041969158.1 or NR995_RS00350 [WP_078659855_1].
- Acyl carrier protein + ATP + Octanoate (n-C8:0) => AMP + Octanoyl-ACP (n-C8:0ACP) + Diphosphate in the cytosol. Acyl-[acyl-carrier-protein] synthetase  (n-C8:0) (EC 6.2.1.), encoded by NR995_RS05590 [WP_016470697_1] or WP_031174823.1.
- H+ + Malonyl-[acyl-carrier protein] + Octanoyl-ACP (n-C8:0ACP) => 3-Oxodecanoyl-[acyl-carrier protein] + Acyl carrier protein + CO2 in the cytosol. 3-oxoacyl-[acyl-carrier-protein] synthase (n-C10:0) (EC 2.3.1.86), encoded by NR995_RS28255 [WP_016467650_1] or NR995_RS22405 [WP_016468814_1] or fabF [WP_016470855_1].
- 3-Oxodecanoyl-[acyl-carrier protein] + H+ + NADPH <=> (R)-3-Hydroxydecanoyl-[acyl-carrier protein] + NADP+ in the cytosol. 3-oxoacyl-[acyl-carrier-protein] reductase (n-C10:0) (EC 2.3.1.86), encoded by WP_016467513.1 or NR995_RS28620 [WP_031174849_1] or NR995_RS22840 [WP_031174943_1] or WP_031175538.1 or WP_041969158.1 or NR995_RS00350 [WP_078659855_1].
- (R)-3-Hydroxydecanoyl-[acyl-carrier protein] => H2O + Trans-Dec-2-enoyl-[acyl-carrier protein] in the cytosol. 3-hydroxyacyl-[acyl-carrier-protein] dehydratase (n-C10:0) (EC 4.2.1.59), no gene assigned.
- H+ + NADH + Trans-Dec-2-enoyl-[acyl-carrier protein] => Decanoyl-ACP (n-C10:0ACP) + NAD+ in the cytosol. Enoyl-[acyl-carrier-protein] reductase (NADH) (n-C10:0) (EC 2.3.1.-), encoded by WP_016469708.1.
- Trans-Dec-2-enoyl-[acyl-carrier protein] <=> Cis-dec-3-enoyl-[acyl-carrier protein] (n-C10:1) in the cytosol. Trans-2-decenoyl-ACP isomerase, no gene assigned.
- Cis-dec-3-enoyl-[acyl-carrier protein] (n-C10:1) + H+ + Malonyl-[acyl-carrier protein] => 3-oxo-cis-dodec-5-enoyl-[acyl-carrier protein] + Acyl carrier protein + CO2 in the cytosol. 3-oxoacyl-[acyl-carrier-protein] synthase (n-C12:1) (EC 2.3.1.41), encoded by NR995_RS28255 [WP_016467650_1] or fabF [WP_016470855_1].
- 3-oxo-cis-dodec-5-enoyl-[acyl-carrier protein] + H+ + NADPH => (R)-3-hydroxy-cis-dodec-5-enoyl-[acyl-carrier protein] + NADP+ in the cytosol. 3-oxoacyl-[acyl-carrier-protein] reductase (n-C12:1) (EC 1.1.1.100), encoded by WP_016467513.1 or NR995_RS28620 [WP_031174849_1] or NR995_RS22840 [WP_031174943_1] or WP_031175538.1 or WP_041969158.1 or NR995_RS00350 [WP_078659855_1].
- (R)-3-hydroxy-cis-dodec-5-enoyl-[acyl-carrier protein] => H2O + Trans-3-cis-5-dodecenoyl-[acyl-carrier protein] in the cytosol. 3-hydroxyacyl-[acyl-carrier-protein] dehydratase (n-C12:1) (EC 4.2.1.61), no gene assigned.
- H+ + NADH + Trans-3-cis-5-dodecenoyl-[acyl-carrier protein] => Cis-dodec-5-enoyl-[acyl-carrier protein] (n-C12:1) + NAD+ in the cytosol. Enoyl-[acyl-carrier-protein] reductase (NADH) (n-C12:1) (EC 1.3.1.9), encoded by WP_016469708.1.
- Cis-dodec-5-enoyl-[acyl-carrier protein] (n-C12:1) + H+ + Malonyl-[acyl-carrier protein] => 3-oxo-cis-myristol-7-eoyl-[acyl-carrier protein] + Acyl carrier protein + CO2 in the cytosol. 3-oxoacyl-[acyl-carrier-protein] synthase (n-C14:1) (EC 2.3.1.41), encoded by NR995_RS28255 [WP_016467650_1] or fabF [WP_016470855_1].
- 3-oxo-cis-myristol-7-eoyl-[acyl-carrier protein] + H+ + NADPH => (R)-3-hydroxy-cis-myristol-7-eoyl-[acyl-carrier protein] + NADP+ in the cytosol. 3-oxoacyl-[acyl-carrier-protein] reductase (n-C14:1) (EC 1.1.1.100), encoded by WP_016467513.1 or NR995_RS28620 [WP_031174849_1] or NR995_RS22840 [WP_031174943_1] or WP_031175538.1 or WP_041969158.1 or NR995_RS00350 [WP_078659855_1].
- (R)-3-hydroxy-cis-myristol-7-eoyl-[acyl-carrier protein] => H2O + Trans-3-cis-7-myristoleoyl-[acyl-carrier protein] in the cytosol. 3-hydroxyacyl-[acyl-carrier-protein] dehydratase (n-C14:1) (EC 4.2.1.61), no gene assigned.
- H+ + NADH + Trans-3-cis-7-myristoleoyl-[acyl-carrier protein] => NAD+ + Cis-tetradec-7-enoyl-[acyl-carrier protein] (n-C14:1) in the cytosol. Enoyl-[acyl-carrier-protein] reductase (NADH) (n-C14:1) (EC 1.3.1.9), encoded by WP_016469708.1.
- 2 D-Alanine + ATP <=> ADP + D-Alanyl-D-alanine + H+ + Phosphate in the cytosol. D-alanine-D-alanine ligase (reversible) (EC 6.3.2.4), encoded by WP_016470077.1.
- D-Alanyl-D-alanine + ATP + UDP-N-acetylmuramoyl-L-alanyl-D-gamma-glutamyl-meso-2,6-diaminopimelate => ADP + H+ + Phosphate + UDP-N-acetylmuramoyl-L-alanyl-D-glutamyl-meso-2,6-diaminopimeloyl-D-alanyl-D-alanine in the cytosol. UDP-N-acetylmuramoyl-L-alanyl-D-glutamyl-meso-2,6-diaminopimeloyl-D-alanyl-D-alanine synthetase (EC 6.3.2.10), encoded by WP_016468459.1.
- Undecaprenyl phosphate + UDP-N-acetylmuramoyl-L-alanyl-D-glutamyl-meso-2,6-diaminopimeloyl-D-alanyl-D-alanine => Undecaprenyl-diphospho-N-acetylmuramoyl-L-alanyl-D-glutamyl-meso-2,6-diaminopimeloyl-D-alanyl-D-alanine + UMP in the cytosol. Phospho-N-acetylmuramoyl-pentapeptide-transferase (meso-2,6-diaminopimelate) (EC 2.7.8.13), encoded by WP_016468458.1.
- UDP-N-acetyl-D-glucosamine + Undecaprenyl-diphospho-N-acetylmuramoyl-L-alanyl-D-glutamyl-meso-2,6-diaminopimeloyl-D-alanyl-D-alanine => H+ + Undecaprenyl-diphospho-N-acetylmuramoyl-(N-acetylglucosamine)-L-ala-D-glu-meso-2,6-diaminopimeloyl-D-ala-D-ala + UDP in the cytosol. UDP-N-acetylglucosamine-N-acetylmuramyl-(pentapeptide)pyrophosphoryl-undecaprenol N-acetylglucosamine transferase (EC 2.4.1.227), encoded by WP_016468455.1.
- Undecaprenyl-diphospho-N-acetylmuramoyl-(N-acetylglucosamine)-L-ala-D-glu-meso-2,6-diaminopimeloyl-D-ala-D-ala [cytosol] <=> Undecaprenyl-diphospho-N-acetylmuramoyl-(N-acetylglucosamine)-L-ala-D-glu-meso-2,6-diaminopimeloyl-D-ala-D-ala [extracellular space]. PBP substrate translocator, encoded by WP_016467541.1.
- Ethanolamine => Acetaldehyde + Ammonium in the cytosol. Ethanolamine ammonia-lyase (EC 4.3.1.7), no gene assigned.
- ATP [cytosol] + CoA [cytosol] + Decanoate (n-C10:0) [periplasm] + H+ [periplasm] => AMP [cytosol] + Decanoyl-CoA (n-C10:0CoA) [cytosol] + H+ [cytosol] + Diphosphate [cytosol]. Fatty-acid-CoA ligase (decanoate transport via vectoral Co-A coupling), encoded by NR995_RS26470 [WP_016468001_1] or aroA [WP_016470851_1] or NR995_RS04190 [WP_016470977_1] or NR995_RS02315 [WP_016471360_1] or WP_031174600.1 or WP_031174851.1 or aroA [WP_031175100_1] or NR995_RS11670 [WP_031176106_1].
- Decanoyl-CoA (n-C10:0CoA) + H2O => CoA + Decanoate (n-C10:0) + H+ in the cytosol. Fatty-acid-CoA thioesterase (decanoate) (EC 3.1.2.2), encoded by tesB [WP_016469103_1] or tesB [WP_016471385_1].
- ATP [cytosol] + CoA [cytosol] + Dodecanoate (n-C12:0) [periplasm] + H+ [periplasm] => AMP [cytosol] + Dodecanoyl-CoA (n-C12:0CoA) [cytosol] + H+ [cytosol] + Diphosphate [cytosol]. Fatty-acid-CoA ligase (dodecanoate transport via vectoral Co-A coupling), encoded by NR995_RS26470 [WP_016468001_1] or aroA [WP_016470851_1] or NR995_RS04190 [WP_016470977_1] or NR995_RS02315 [WP_016471360_1] or WP_031174600.1 or WP_031174851.1 or aroA [WP_031175100_1] or NR995_RS11670 [WP_031176106_1].
- Dodecanoyl-CoA (n-C12:0CoA) + H2O => CoA + Dodecanoate (n-C12:0) + H+ in the cytosol. Fatty-acid-CoA thioesterase (dodecanoate) (EC 3.1.2.2), encoded by tesB [WP_016469103_1] or tesB [WP_016471385_1].
- ATP [cytosol] + CoA [cytosol] + H+ [periplasm] + Tetradecanoate (n-C14:0) [periplasm] => AMP [cytosol] + H+ [cytosol] + Diphosphate [cytosol] + Tetradecanoyl-CoA (n-C14:0CoA) [cytosol]. Fatty-acid-CoA ligase (tetradecanoate transport via vectoral Co-A coupling), encoded by NR995_RS26470 [WP_016468001_1] or aroA [WP_016470851_1] or NR995_RS04190 [WP_016470977_1] or NR995_RS02315 [WP_016471360_1] or WP_031174600.1 or WP_031174851.1 or aroA [WP_031175100_1] or NR995_RS11670 [WP_031176106_1].
- H2O + Tetradecanoyl-CoA (n-C14:0CoA) => CoA + H+ + Tetradecanoate (n-C14:0) in the cytosol. Fatty-acid-CoA thioesterase (tetradecanoate) (EC 3.1.2.2), encoded by tesB [WP_016469103_1] or tesB [WP_016471385_1] or NR995_RS19690 [WP_030406370_1].
- ATP [cytosol] + CoA [cytosol] + H+ [periplasm] + Tetradecenoate (n-C14:1) [periplasm] => AMP [cytosol] + H+ [cytosol] + Diphosphate [cytosol] + Tetradecenoyl-CoA (n-C14:1CoA) [cytosol]. Fatty-acid-CoA ligase (tetradecenoate transport via vectoral Co-A coupling), encoded by NR995_RS26470 [WP_016468001_1] or aroA [WP_016470851_1] or NR995_RS04190 [WP_016470977_1] or WP_031174600.1 or WP_031174851.1 or aroA [WP_031175100_1] or NR995_RS11670 [WP_031176106_1].
- H2O + Tetradecenoyl-CoA (n-C14:1CoA) => CoA + H+ + Tetradecenoate (n-C14:1) in the cytosol. Fatty-acid-CoA thioesterase (tetradecenoate), encoded by tesB [WP_016469103_1] or tesB [WP_016471385_1].
- ATP [cytosol] + CoA [cytosol] + H+ [periplasm] + Hexadecanoate (n-C16:0) [periplasm] => AMP [cytosol] + H+ [cytosol] + Palmitoyl-CoA (n-C16:0CoA) [cytosol] + Diphosphate [cytosol]. Fatty-acid-CoA ligase (hexadecanoate transport via vectoral Co-A coupling), encoded by NR995_RS26470 [WP_016468001_1] or aroA [WP_016470851_1] or NR995_RS04190 [WP_016470977_1] or NR995_RS02315 [WP_016471360_1] or WP_031174600.1 or WP_031174851.1 or aroA [WP_031175100_1] or NR995_RS11670 [WP_031176106_1].
- H2O + Palmitoyl-CoA (n-C16:0CoA) => CoA + H+ + Hexadecanoate (n-C16:0) in the cytosol. Fatty-acid-CoA thioesterase (hexadecanoate) (EC 3.1.2.22), encoded by tesB [WP_016469103_1] or tesB [WP_016471385_1] or NR995_RS19690 [WP_030406370_1].
- ATP [cytosol] + CoA [cytosol] + H+ [periplasm] + Hexadecenoate (n-C16:1) [periplasm] => AMP [cytosol] + H+ [cytosol] + Hexadecenoyl-CoA (n-C16:1CoA) [cytosol] + Diphosphate [cytosol]. Fatty-acid-CoA ligase (hexadecenoate transport via vectoral Co-A coupling), encoded by NR995_RS26470 [WP_016468001_1] or aroA [WP_016470851_1] or NR995_RS04190 [WP_016470977_1] or WP_031174600.1 or WP_031174851.1 or aroA [WP_031175100_1] or NR995_RS11670 [WP_031176106_1].
- H2O + Hexadecenoyl-CoA (n-C16:1CoA) => CoA + H+ + Hexadecenoate (n-C16:1) in the cytosol. Fatty-acid-CoA thioesterase (hexadecenoate), encoded by tesB [WP_016469103_1] or tesB [WP_016471385_1] or NR995_RS19690 [WP_030406370_1].
- ATP [cytosol] + CoA [cytosol] + H+ [periplasm] + Octadecanoate (n-C18:0) [periplasm] => AMP [cytosol] + H+ [cytosol] + Diphosphate [cytosol] + Stearoyl-CoA (n-C18:0CoA) [cytosol]. Fatty-acid-CoA ligase (octadecanoate transport via vectoral Co-A coupling), encoded by NR995_RS26470 [WP_016468001_1] or aroA [WP_016470851_1] or NR995_RS04190 [WP_016470977_1] or WP_031174600.1 or WP_031174851.1 or aroA [WP_031175100_1] or NR995_RS11670 [WP_031176106_1].
- H2O + Stearoyl-CoA (n-C18:0CoA) => CoA + H+ + Octadecanoate (n-C18:0) in the cytosol. Fatty-acid-CoA thioesterase (octadecanoate) (EC 3.1.2.2), encoded by tesB [WP_016469103_1] or tesB [WP_016471385_1].
- ATP [cytosol] + CoA [cytosol] + H+ [periplasm] + Octadecenoate (n-C18:1) [periplasm] => AMP [cytosol] + H+ [cytosol] + Octadecenoyl-CoA (n-C18:1CoA) [cytosol] + Diphosphate [cytosol]. Fatty-acid-CoA ligase (octadecenoate transport via vectoral Co-A coupling), encoded by NR995_RS26470 [WP_016468001_1] or aroA [WP_016470851_1] or NR995_RS04190 [WP_016470977_1] or WP_031174600.1 or WP_031174851.1 or aroA [WP_031175100_1] or NR995_RS11670 [WP_031176106_1].
- H2O + Octadecenoyl-CoA (n-C18:1CoA) => CoA + H+ + Octadecenoate (n-C18:1) in the cytosol. Fatty-acid-CoA thioesterase (octadecenoate), encoded by tesB [WP_016469103_1] or tesB [WP_016471385_1].
- ATP [cytosol] + CoA [cytosol] + H+ [periplasm] + Hexanoate (n-C6:0) [periplasm] => AMP [cytosol] + H+ [cytosol] + Hexanoyl-CoA (n-C6:0CoA) [cytosol] + Diphosphate [cytosol]. Fatty-acid-CoA ligase (hexanoate transport via vectoral Co-A coupling), encoded by NR995_RS26470 [WP_016468001_1] or aroA [WP_016470851_1] or NR995_RS04190 [WP_016470977_1] or NR995_RS02315 [WP_016471360_1] or WP_031174600.1 or WP_031174851.1 or aroA [WP_031175100_1] or NR995_RS11670 [WP_031176106_1].
- H2O + Hexanoyl-CoA (n-C6:0CoA) => CoA + H+ + Hexanoate (n-C6:0) in the cytosol. Fatty-acid-CoA thioesterase (hexanoate), encoded by tesB [WP_016469103_1] or tesB [WP_016471385_1].
- ATP [cytosol] + CoA [cytosol] + H+ [periplasm] + Octanoate (n-C8:0) [periplasm] => AMP [cytosol] + H+ [cytosol] + Octanoyl-CoA (n-C8:0CoA) [cytosol] + Diphosphate [cytosol]. Fatty-acid-CoA ligase (octanoate transport via vectoral Co-A coupling), encoded by NR995_RS26470 [WP_016468001_1] or aroA [WP_016470851_1] or NR995_RS04190 [WP_016470977_1] or NR995_RS02315 [WP_016471360_1] or WP_031174600.1 or WP_031174851.1 or aroA [WP_031175100_1] or NR995_RS11670 [WP_031176106_1].
- H2O + Octanoyl-CoA (n-C8:0CoA) => CoA + H+ + Octanoate (n-C8:0) in the cytosol. Fatty-acid-CoA thioesterase (octanoate), encoded by tesB [WP_016469103_1] or tesB [WP_016471385_1].
- Acetyl-CoA + D-Glucosamine 1-phosphate => N-Acetyl-D-glucosamine 1-phosphate + CoA + H+ in the cytosol. Glucosamine-1-phosphate N-acetyltransferase (EC 2.3.1.157), encoded by WP_078565985.1.
- N-Acetyl-D-glucosamine 1-phosphate + H+ + UTP => Diphosphate + UDP-N-acetyl-D-glucosamine in the cytosol. UDP-N-acetylglucosamine diphosphorylase (EC 2.7.7.23), encoded by WP_078565985.1.
- Phosphoenolpyruvate + UDP-N-acetyl-D-glucosamine => Phosphate + UDP-N-acetyl-3-O-(1-carboxyvinyl)-D-glucosamine in the cytosol. UDP-N-acetylglucosamine 1-carboxyvinyltransferase (EC 2.5.1.7), encoded by murA [WP_016469241_1] or NR995_RS06795 [WP_016470456_1].
- H+ + NADPH + UDP-N-acetyl-3-O-(1-carboxyvinyl)-D-glucosamine => NADP+ + UDP-N-acetylmuramate in the cytosol. UDP-N-acetylenolpyruvoylglucosamine reductase (EC 1.3.1.98), encoded by NR995_RS13040 [WP_016473471_1].
- L-Alanine + ATP + UDP-N-acetylmuramate => ADP + H+ + Phosphate + UDP-N-acetylmuramoyl-L-alanine in the cytosol. UDP-N-acetylmuramoyl-L-alanine synthetase (EC 6.3.2.8), encoded by WP_031025320.1.
- ATP + D-Glutamate + UDP-N-acetylmuramoyl-L-alanine => ADP + H+ + Phosphate + UDP-N-acetylmuramoyl-L-alanyl-D-glutamate in the cytosol. UDP-N-acetylmuramoyl-L-alanyl-D-glutamate synthetase (EC 6.3.2.9), encoded by WP_078659699.1.
- Meso-2,6-Diaminoheptanedioate + ATP + UDP-N-acetylmuramoyl-L-alanyl-D-glutamate => ADP + H+ + Phosphate + UDP-N-acetylmuramoyl-L-alanyl-D-gamma-glutamyl-meso-2,6-diaminopimelate in the cytosol. UDP-N-acetylmuramoyl-L-alanyl-D-glutamyl-meso-2,6-diaminopimelate synthetase (EC 6.3.2.13), encoded by NR995_RS29365 [WP_016467428_1] or WP_078565695.1.
- CTP + D-Glucose 1-phosphate + H+ <=> Diphosphate + CDP-glucose in the cytosol. Alpha-D-glucose cytidylyltransferase (EC 2.7.7.33), encoded by NR995_RS02575 [WP_016471307_1].
- CDP-glucose => H2O + CDP-4-dehydro-6-deoxy-D-glucose in the cytosol. CDP glucose 4 6 dehydratase (EC 4.2.1.45), no gene assigned.
- H+ + NADH + CDP-4-dehydro-6-deoxy-D-glucose => H2O + NAD+ + CDP-4-dehydro-3-6-dideoxy-D-glucose in the cytosol. CDP 4 dehydro 6 deoxyglucose reductase, no gene assigned.
- H+ + NADH + CDP-4-dehydro-3-6-dideoxy-D-glucose => NAD+ + CDP-abequose in the cytosol. CDP abequose synthase, no gene assigned.
- CDP-abequose + Undecaprenyl diphosphate galactose-rhamnose-mannose => CDP + H+ + Undecaprenyl diphosphate galactose-rhamnose-mannose-abequose in the cytosol. Abequosyl transferase, no gene assigned.
- Acetyl-CoA + Undecaprenyl diphosphate galactose-rhamnose-mannose-abequose => CoA + Undecaprenyl diphosphate galactose-rhamnose-mannose-abequose-acetyl in the cytosol. O-antigen Acetyl-Transferase, no gene assigned.
- DTTP + D-Glucose 1-phosphate + H+ => DTDPglucose + Diphosphate in the cytosol. Glucose-1-phosphate thymidylyltransferase (EC 2.7.7.24), encoded by NR995_RS02575 [WP_016471307_1] or WP_031030068.1.
- DTDPglucose => DTDP-4-dehydro-6-deoxy-D-glucose + H2O in the cytosol. DTDPglucose 4,6-dehydratase (EC 4.2.1.46), encoded by rfbB [WP_016467282_1] or NR995_RS23680 [WP_016468562_1].
- DTDP-4-dehydro-6-deoxy-D-glucose => DTDP-4-dehydro-6-deoxy-L-mannose in the cytosol. DTDP-4-dehydrorhamnose 3,5-epimerase (EC 5.1.3.13), encoded by WP_031176137.1.
- DTDP-4-dehydro-6-deoxy-L-mannose + H+ + NADPH => DTDP-L-rhamnose + NADP+ in the cytosol. DTDP-4-dehydrorhamnose reductase (EC 1.1.1.133), no gene assigned.
- DTDP-L-rhamnose + Undecaprenyl diphosphate galactose => DTDP + H+ + Undecaprenyl diphosphate galactose-rhamnose in the cytosol. Rhamnosyl transferase, no gene assigned.
- GDP-D-mannose + Undecaprenyl diphosphate galactose-rhamnose => GDP + H+ + Undecaprenyl diphosphate galactose-rhamnose-mannose in the cytosol. Mannosyl transferase, no gene assigned.
- D-Glucose 1-phosphate + H+ + UTP => Diphosphate + UDPglucose in the cytosol. UTP-glucose-1-phosphate uridylyltransferase (irreversible) (EC 2.7.7.9), encoded by WP_031026457.1.
- H2O + 2 NAD+ + UDPglucose => 3 H+ + 2 NADH + UDP-D-glucuronate in the cytosol. UDPglucose 6-dehydrogenase (EC 1.1.1.22), encoded by NR995_RS07140 [WP_016470391_1] or WP_016471318.1 or WP_030406372.1.
- D-Fructose 6-phosphate + L-Glutamine => D-Glucosamine 6-phosphate + L-Glutamate in the cytosol. Glutamine-fructose-6-phosphate transaminase (EC 2.6.1.16), encoded by glmS [WP_016469113_1] or NR995_RS10410 [WP_016469670_1] or NR995_RS00470 [WP_016471730_1] or WP_030406012.1.
- D-Glucosamine 1-phosphate <=> D-Glucosamine 6-phosphate in the cytosol. Phosphoglucosamine mutase (EC 5.4.2.10), no gene assigned.
- D-Glutamate <=> L-Glutamate in the cytosol. Glutamate racemase (EC 5.1.1.3), encoded by WP_016467361.1.
- H2O + 1D-myo-Inositol 1-phosphate => Myo-Inositol + Phosphate in the cytosol. Myo-inositol 1-phosphatase (EC 3.1.3.25), encoded by hisN [WP_016469645_1] or NR995_RS07635 [WP_016470287_1] or NR995_RS02460 [WP_016471331_1].
- H2O + Undecaprenyl diphosphate => H+ + Phosphate + Undecaprenyl phosphate in the cytosol. Undecaprenyl-diphosphatase, encoded by NR995_RS29020 [WP_016467498_1] or WP_031175995.1.
- 2 H+ + Undecaprenyl phosphate + UDPgalactose => UMP + Undecaprenyl diphosphate galactose in the cytosol. Undecaprenol-phosphate galactosephosphotransferase, no gene assigned.
- GDP-D-mannose + H2O => GMP + 2 H+ + D-Mannose 1-phosphate in the cytosol. GDP-mannose phyrophosphatase (EC 3.6.1.21), no gene assigned.
- GDP + H+ + D-Mannose 1-phosphate => GDP-D-mannose + Phosphate in the cytosol. Mannose-1-phosphate guanylyltransferase (GDP) (EC 2.7.7.22), encoded by manB [WP_016472754_1].